Organism: Rhizoclosmatium globosum. Proteins placed by automatic annotation (unreviewed entries).

Other members. Genes: BCR33DRAFT_704183 (A0A1Y2B0U1), BCR33DRAFT_722306 (A0A1Y2BN69)

Pathway: selenocysteinyl-tRNA(Sec) biosynthesis (aminoacyl-trna biosynthesis) in Rhizoclosmatium globosum.
